# Multi-process regulation > circadian clock system > evening element regulation

Organism: Oryza sativa ssp. japonica
Source: MapMan bin assignment (PLAZA 5.0)

Multi-process regulation > circadian clock system > evening element regulation > transcriptional co-activator (LNK) (2):
- LOC4333004 (protein LNK1)
- LOC4324539 (protein LNK2)

Multi-process regulation > circadian clock system > evening element regulation > clock factor (REVEILLE) (4):
- LOC4324082 (protein REVEILLE 8)
- LOC4339863 (protein REVEILLE 6)
- LOC9272080 (protein REVEILLE 6)
- LOC4341799 (protein REVEILLE 6)

Multi-process regulation > circadian clock system > evening element regulation > Evening Complex (EC) (5):
LOC4327931 LOC4345389 LOC4326391 LOC4340087 LOC4333090

Identifier: 27.1.6
Parent bin: Multi-process regulation > circadian clock system
Child terms with annotated genes: Multi-process regulation > circadian clock system > evening element regulation > transcriptional co-activator (LNK) (2); Multi-process regulation > circadian clock system > evening element regulation > clock factor (REVEILLE) (4); Multi-process regulation > circadian clock system > evening element regulation > Evening Complex (EC) (5)
